AGORA2 Eggerthella lenta 19C: Folate metabolism
Organism: Eggerthella lenta 19C
21 reactions and 22 genes.

1. 5-Formyltetrahydrofolate:L-glutamate N-formiminotransferase (5MTHFGLUNFT)
   5-formyltetrahydrofolate(2-) + L-glutamate ⇌ H+ + N-Formyl-L-glutamate + 5,6,7,8-Tetrahydrofolate  (cytosol)
   Genes: Eggerthella_lenta_19C.CDS.194_CDS or Eggerthella_lenta_19C.CDS.194

2. tetrahydrofolate NAD oxidoreductase (FOLR3), EC 1.5.1.3
   2 NAD+ + 5,6,7,8-Tetrahydrofolate ⇌ Folate + H+ + 2 NADH  (cytosol)

3. TetrahydrofolateL-glutamate gamma-ligase (ADP-forming) (FPGS_tm), EC 6.3.2.17
   ATP + L-glutamate + 5,6,7,8-Tetrahydrofolate → ADP + H+ + phosphate + Tetrahydrofolyl-[Glu](2)  (cytosol)
   Genes: (Eggerthella_lenta_19C.CDS.1523 or Eggerthella_lenta_19C.CDS.1523_CDS) and (Eggerthella_lenta_19C.CDS.1523 or Eggerthella_lenta_19C.CDS.1523_CDS)

4. Formate-Tetrahydrofolate Ligase (FTHFL), EC 6.3.2.17
   ATP + Formate + 5,6,7,8-Tetrahydrofolate → 10-Formyltetrahydrofolate + ADP + phosphate  (cytosol)
   Genes: Eggerthella_lenta_19C.CDS.2438 or Eggerthella_lenta_19C.CDS.2438_CDS

5. Folylpolyglutamate Synthetase (10Fthf) (FPGS7), EC 6.3.2.17
   10-Formyltetrahydrofolate + ATP + 4 L-glutamate → 10-formyltetrahydrofolate-[Glu](5) + ADP + 3 H2O + H+ + phosphate  (cytosol)
   Genes: (Eggerthella_lenta_19C.CDS.1523_CDS or Eggerthella_lenta_19C.CDS.1523) and (Eggerthella_lenta_19C.CDS.1523 or Eggerthella_lenta_19C.CDS.1523_CDS)

6. Methenyltetrahydrofolate Cyclohydrolase (MTHFC), EC 3.5.4.9
   H2O + 5,10-Methenyltetrahydrofolate ⇌ 10-Formyltetrahydrofolate + H+  (cytosol)
   Genes: (Eggerthella_lenta_19C.CDS.2438 or Eggerthella_lenta_19C.CDS.2438_CDS) or ((Eggerthella_lenta_19C.CDS.2441 or Eggerthella_lenta_19C.CDS.2441_CDS) and (Eggerthella_lenta_19C.CDS.2441_CDS or Eggerthella_lenta_19C.CDS.2441))

7. Glutamate formiminotransferase (EC 2.1.2.5) @ Glutamate formyltransferase (GLUFORT)
   5-Formiminotetrahydrofolate + L-glutamate ⇌ N-Formimidoyl-L-glutamate + H+ + 5,6,7,8-Tetrahydrofolate  (cytosol)
   Genes: Eggerthella_lenta_19C.CDS.194 or Eggerthella_lenta_19C.CDS.194_CDS

8. Glycine Cleavage System (GLYCL), EC 2.1.2.10
   Glycine + NAD+ + 5,6,7,8-Tetrahydrofolate → CO2 + 5,10-Methylenetetrahydrofolate + NADH + Ammonium  (cytosol)
   Genes: Eggerthella_lenta_19C.CDS.1268_CDS or Eggerthella_lenta_19C.CDS.1268

9. Methylenetetrahydrofolate Dehydrogenase (NADP) (MTHFD), EC 1.5.1.5
   5,10-Methylenetetrahydrofolate + NADP+ ⇌ 5,10-Methenyltetrahydrofolate + NADPH  (cytosol)
   Genes: (Eggerthella_lenta_19C.CDS.2441 or Eggerthella_lenta_19C.CDS.2441_CDS) and (Eggerthella_lenta_19C.CDS.2441 or Eggerthella_lenta_19C.CDS.2441_CDS)

10. aminomethyltransferase (FOMETR)
   5-formyltetrahydrofolate(2-) + H+ ⇌ H2O + 5,10-Methenyltetrahydrofolate  (cytosol)
   Genes: Eggerthella_lenta_19C.CDS.1268 or Eggerthella_lenta_19C.CDS.1268_CDS

11. Formiminotetrahydrofolate Cyclodeaminase (Ec 4.3.1.4) (FORTHFC), EC 3.2.1.18
   5-Formiminotetrahydrofolate + 2 H+ ⇌ 5,10-Methenyltetrahydrofolate + Ammonium  (cytosol)
   Genes: Eggerthella_lenta_19C.CDS.2440 or Eggerthella_lenta_19C.CDS.2440_CDS

12. rxn03005 (THFHL)
   N2-Formyl-N1-(5-phospho-D-ribosyl)glycinamide + 2 H+ + 5,6,7,8-Tetrahydrofolate ⇌ N1-(5-Phospho-D-ribosyl)glycinamide + H2O + 5,10-Methenyltetrahydrofolate  (cytosol)
   Genes: Eggerthella_lenta_19C.CDS.1268 or Eggerthella_lenta_19C.CDS.1268_CDS

13. Meso-diaminopimelate D-dehydrogenase (DAPMDH), EC 1.4.1.16
   meso-2,6-Diaminoheptanedioate + H2O + NADP+ ⇌ H+ + L-2-Amino-6-oxopimelate + NADPH + Ammonium  (cytosol)
   Genes: Eggerthella_lenta_19C.CDS.982_CDS or Eggerthella_lenta_19C.CDS.982

14. dihydropteroate synthase (DHPS), EC 2.5.1.15
   2-Amino-4-hydroxy-6-hydroxymethyl-7,8-dihydropteridine + 4-Aminobenzoate → Dihydropteroate + H2O  (cytosol)
   Genes: Eggerthella_lenta_19C.CDS.2406_CDS or Eggerthella_lenta_19C.CDS.2406

15. dihydrofolate synthase (DHFS), EC 6.3.2.12
   ATP + Dihydropteroate + L-glutamate → ADP + 7,8-Dihydrofolate + H+ + phosphate  (cytosol)
   Genes: (Eggerthella_lenta_19C.CDS.1523_CDS or Eggerthella_lenta_19C.CDS.1523) and (Eggerthella_lenta_19C.CDS.1523 or Eggerthella_lenta_19C.CDS.1523_CDS)

16. dihydropteroate synthase (FOLD3), EC 2.5.1.15
   2-Amino-4-hydroxy-6-hydroxymethyl-7,8-dihydropteridine diphosphate + 4-Aminobenzoate → Dihydropteroate + Diphosphate  (cytosol)
   Genes: Eggerthella_lenta_19C.CDS.2406 or Eggerthella_lenta_19C.CDS.2406_CDS

17. 5-Formethyltetrahydrofolate Cyclo-Ligase (FTHFCL), EC 6.3.3.2
   5-formyltetrahydrofolate(2-) + ATP → ADP + 5,10-Methenyltetrahydrofolate + phosphate  (cytosol)
   Genes: Eggerthella_lenta_19C.CDS.3026_CDS or Eggerthella_lenta_19C.CDS.3026

18. GTP 7, 8-8, 9-Dihydrolase (r0120), EC 3.5.4.16
   GTP + H2O → Formamidopyrimidine nucleoside triphosphate  (cytosol)
   Genes: (Eggerthella_lenta_19C.CDS.2577_CDS or Eggerthella_lenta_19C.CDS.2577) or (Eggerthella_lenta_19C.CDS.2679_CDS or Eggerthella_lenta_19C.CDS.2679)

19. Formamidopyrimidine Nucleoside Triphosphate 7, 8-8, 9-Dihydrolase (r0775), EC 3.5.4.16
   Formamidopyrimidine nucleoside triphosphate + H2O → 2,5-Diaminopyrimidine nucleoside triphosphate + Formate + H+  (cytosol)
   Genes: (Eggerthella_lenta_19C.CDS.2577 or Eggerthella_lenta_19C.CDS.2577_CDS) or (Eggerthella_lenta_19C.CDS.2679_CDS or Eggerthella_lenta_19C.CDS.2679)

20. GTP 7, 8-8, 9-Dihydrolase (r0777), EC 3.5.4.16
   2,5-Diaminopyrimidine nucleoside triphosphate → 2,5-Diamino-6-(5-triphosphoryl-3,4-trihydroxy-2-oxopentyl)- amino-4-oxopyrimidine  (cytosol)
   Genes: (Eggerthella_lenta_19C.CDS.2577 or Eggerthella_lenta_19C.CDS.2577_CDS) or (Eggerthella_lenta_19C.CDS.2679_CDS or Eggerthella_lenta_19C.CDS.2679)

21. 2-Amino-4-Hydroxy-6- (Erythro-1, 2, 3-Trihydroxypropyl) Dihydropteridine Triphosphate 7, 8-8, 9-Dihydrolase (r0708), EC 3.5.4.16
   7,8-dihydroneopterin 3-triphosphate(4-) + H2O → 2,5-Diamino-6-(5-triphosphoryl-3,4-trihydroxy-2-oxopentyl)- amino-4-oxopyrimidine  (cytosol)
   Genes: (Eggerthella_lenta_19C.CDS.2577 or Eggerthella_lenta_19C.CDS.2577_CDS) or (Eggerthella_lenta_19C.CDS.2679 or Eggerthella_lenta_19C.CDS.2679_CDS)

Genes: Eggerthella_lenta_19C.CDS.194_CDS, Eggerthella_lenta_19C.CDS.194, Eggerthella_lenta_19C.CDS.982_CDS, Eggerthella_lenta_19C.CDS.982, Eggerthella_lenta_19C.CDS.1523_CDS, Eggerthella_lenta_19C.CDS.1523, Eggerthella_lenta_19C.CDS.2406_CDS, Eggerthella_lenta_19C.CDS.2406, Eggerthella_lenta_19C.CDS.1268, Eggerthella_lenta_19C.CDS.1268_CDS, Eggerthella_lenta_19C.CDS.2440, Eggerthella_lenta_19C.CDS.2440_CDS, Eggerthella_lenta_19C.CDS.3026_CDS, Eggerthella_lenta_19C.CDS.3026, Eggerthella_lenta_19C.CDS.2438, Eggerthella_lenta_19C.CDS.2438_CDS, Eggerthella_lenta_19C.CDS.2441, Eggerthella_lenta_19C.CDS.2441_CDS, Eggerthella_lenta_19C.CDS.2577_CDS, Eggerthella_lenta_19C.CDS.2577, Eggerthella_lenta_19C.CDS.2679_CDS, Eggerthella_lenta_19C.CDS.2679